muscular dystrophy-dystroglycanopathy type B3
Mus musculus, Rat Genome Database disease ontology annotations

A muscular dystrophy-dystroglycanopathy type B that has material basis in homozygous or compound heterozygous mutation in the POMGNT1 gene on chromosome 1p34.1.

Identifier: DOID:0112378
Synonyms: congenital muscular dystrophy-dystroglycanopathy with impaired intellectual development, type B3; congenital muscular dystrophy, POMGNT1-related; MDDGB3; MUSCULAR DYSTROPHY-DYSTROGLYCANOPATHY (CONGENITAL WITH INTELLECTUAL DISABILITY), TYPE B3; Muscular Dystrophy-Dystroglycanopathy (congenital with mental retardation), Type B, 3
Parent terms: is a autosomal recessive disease; is a muscular dystrophy-dystroglycanopathy type B; is a intellectual disability
Evidence codes: ISO sequence orthology

Genes annotated directly (1):
- Pomgnt1 (protein O-linked mannose beta 1,2-N-acetylglucosaminyltransferase): ISO from OMIM; ISO from ClinVar PMID:17576681
